One subsystem of AGORA2 Ruminococcaceae bacterium D16, a genome-scale metabolic model of Ruminococcaceae bacterium D16, version 2.01: 97 reactions and 109 genes.

1. 5-Fluorouracil transport via Faciliated Diffusion
   5-Fluorouracil [extracellular space] <=> 5-Fluorouracil [cytosol]

2. acetate transporter
   Acetate [extracellular space] <=> Acetate [cytosol]

3. Adenosylcobalamin transport via ABC system
   Adenosylcobalamin [extracellular space] + ATP [cytosol] + H2O [cytosol] => Adenosylcobalamin [cytosol] + ADP [cytosol] + H+ [cytosol] + phosphate [cytosol]
   Genes: 552398.3.821_55.peg or 552398.3.822_56.peg or 552398.3.823_54.peg

4. Allatoin transport in via proton symport
   Allantoin [extracellular space] + H+ [extracellular space] <=> Allantoin [cytosol] + H+ [cytosol]
   Genes: 552398.3.peg.493

5. L-arabinose transport via ABC system, EC 3.6.3.17
   L-arabinose [extracellular space] + ATP [cytosol] + H2O [cytosol] => ADP [cytosol] + L-arabinose [cytosol] + H+ [cytosol] + phosphate [cytosol]
   Genes: 552398.3.peg.1476 or (552398.3.peg.2388 and 552398.3.peg.2389 and 552398.3.peg.2390)

6. arsenite transport via diffusion
   arsenite [extracellular space] <=> arsenite [cytosol]
   Genes: 552398.3.peg.1329

7. Arsenate transport via permease
   arsenate [extracellular space] <=> arsenate [cytosol]
   Genes: 552398.3.peg.1329

8. Biotin transport via ABC system
   ATP [cytosol] + Biotin [extracellular space] + H2O [cytosol] => ADP [cytosol] + Biotin [cytosol] + H+ [cytosol] + phosphate [cytosol]
   Genes: 552398.3.1741_16.peg

9. Butyrate Transport via Proton Symport, Reversible
   Butyrate [extracellular space] + H+ [extracellular space] <=> Butyrate [cytosol] + H+ [cytosol]

10. calcium transport via ABC system, EC 3.6.3, 3.6.3.8
   ATP [cytosol] + calcium(2+) [extracellular space] + H2O [cytosol] => ADP [cytosol] + calcium(2+) [cytosol] + H+ [cytosol] + phosphate [cytosol]

11. Cob(1)alamin transport via ABC system, EC 3.6.3.33
   ATP [cytosol] + Cob(I)alamin [extracellular space] + H2O [cytosol] => ADP [cytosol] + Cob(I)alamin [cytosol] + H+ [cytosol] + phosphate [cytosol]
   Genes: 552398.3.peg.821 and 552398.3.peg.822 and 552398.3.peg.823

12. Cob(II)alamin transport via ABC system
   ATP [cytosol] + Cob(II)alamin [extracellular space] + H2O [cytosol] => ADP [cytosol] + Cob(II)alamin [cytosol] + H+ [cytosol] + phosphate [cytosol]
   Genes: 552398.3.peg.821 and 552398.3.peg.822 and 552398.3.peg.823

13. cadmium transport out via ABC system, EC 3.6.3.3, 3.6.3.46
   ATP [cytosol] + Cadmium [cytosol] + H2O [cytosol] => ADP [cytosol] + Cadmium [extracellular space] + H+ [cytosol] + phosphate [cytosol]
   Genes: 552398.3.peg.1292 or 552398.3.peg.2265 or (552398.3.peg.931 and 552398.3.peg.933 and 552398.3.peg.934)

14. choline transport via ABC system
   ATP [cytosol] + Choline [extracellular space] + H2O [cytosol] => ADP [cytosol] + Choline [cytosol] + H+ [cytosol] + phosphate [cytosol]
   Genes: 552398.3.peg.2007

15. CO2 Transporter via Diffusion
   CO2 [extracellular space] <=> CO2 [cytosol]

16. cobalt transport in/out via permease (no H+)
   Co2+ [cytosol] <=> Co2+ [extracellular space]
   Genes: 552398.3.peg.1517

17. chromate transport out via proton antiport
   chromate [cytosol] + H+ [extracellular space] <=> chromate [extracellular space] + H+ [cytosol]
   Genes: (552398.3.peg.1239 and 552398.3.peg.1240) or (552398.3.peg.175 and 552398.3.peg.176) or 552398.3.peg.1940

18. cytosine transport inout via proton symporter
   cytosine [extracellular space] + H+ [extracellular space] <=> cytosine [cytosol] + H+ [cytosol]
   Genes: 552398.3.peg.493

19. L-cysteine reversible transport via proton symport
   L-cysteine [extracellular space] + H+ [extracellular space] <=> L-cysteine [cytosol] + H+ [cytosol]

20. Gemcitabine (2,2-difluorodeoxycytidine) Purine nucleoside ABC transporter
   ATP [cytosol] + Gemcitabine [extracellular space] + H2O [cytosol] => ADP [cytosol] + Gemcitabine [cytosol] + H+ [cytosol] + phosphate [cytosol]

21. 2,2-Difluorodeoxyuridine export
   2,2-Difluorodeoxyuridine [cytosol] => 2,2-Difluorodeoxyuridine [extracellular space]

22. Deoxyribose transport via ABC system
   ATP [cytosol] + 2-deoxy-D-ribose [extracellular space] + H2O [cytosol] => ADP [cytosol] + 2-deoxy-D-ribose [cytosol] + H+ [cytosol] + phosphate [cytosol]
   Genes: (552398.3.peg.1898 and 552398.3.peg.1899 and 552398.3.peg.1900) or (552398.3.peg.1899 and 552398.3.peg.1900 and 552398.3.peg.1906) or (552398.3.peg.1899 and 552398.3.peg.1900 and 552398.3.peg.2111)

23. 5-fluorocytosine transport via Faciliated Diffusion
   5-Fluorocytosine [extracellular space] <=> 5-Fluorocytosine [cytosol]

24. iron (II) transport via ABC system
   ATP [cytosol] + Fe2+ [extracellular space] + H2O [cytosol] => ADP [cytosol] + Fe2+ [cytosol] + H+ [cytosol] + phosphate [cytosol]
   Genes: 552398.3.peg.2146 or 552398.3.peg.378

25. iron (III) transport via ABC system, EC 3.6.3.30
   ATP [cytosol] + Fe3+ [extracellular space] + H2O [cytosol] => ADP [cytosol] + Fe3+ [cytosol] + H+ [cytosol] + phosphate [cytosol]

26. Folate Transport by ABCa11
   ATP [cytosol] + Folate [cytosol] + H2O [cytosol] => ADP [cytosol] + Folate [extracellular space] + H+ [cytosol] + phosphate [cytosol]
   Genes: 552398.3.1653_26.peg or 552398.3.1654_27.peg or 552398.3.1655_27.peg

27. formate transport via diffusion
   Formate [extracellular space] <=> Formate [cytosol]

28. D-fructose transport via PEP:Pyr PTS
   D-Fructose [extracellular space] + Phosphoenolpyruvate [cytosol] => D-Fructose 1-phosphate [cytosol] + Pyruvate [cytosol]
   Genes: 552398.3.peg.1171 and 552398.3.peg.1172 and 552398.3.peg.1295 and 552398.3.peg.3028

29. D-galactose transport via ABC system, EC 3.6.3.17
   ATP [cytosol] + D-Galactose [extracellular space] + H2O [cytosol] => ADP [cytosol] + D-Galactose [cytosol] + H+ [cytosol] + phosphate [cytosol]
   Genes: 552398.3.peg.485 and 552398.3.peg.486

30. Galactose Transport (Uniport)
   D-Galactose [extracellular space] <=> D-Galactose [cytosol]

31. D-glucose transport via ABC system, EC 3.6.3.17
   ATP [cytosol] + D-glucose [extracellular space] + H2O [cytosol] => ADP [cytosol] + D-glucose [cytosol] + H+ [cytosol] + phosphate [cytosol]
   Genes: 552398.3.peg.1476

32. D-glucose transport via PEP:Pyr PTS
   D-glucose [extracellular space] + Phosphoenolpyruvate [cytosol] => D-Glucose 6-phosphate [cytosol] + Pyruvate [cytosol]
   Genes: 552398.3.peg.1174

33. Glutarate transport via proton symport, reversible
   Glutarate [extracellular space] + H+ [extracellular space] <=> Glutarate [cytosol] + H+ [cytosol]

34. L-glutamate transport via proton symport, reversible
   L-glutamate [extracellular space] + H+ [extracellular space] <=> L-glutamate [cytosol] + H+ [cytosol]
   Genes: 552398.3.peg.2498 or 552398.3.peg.3014

35. sn-Glycerol 3-phosphate transport via ABC system, EC 3.6.3.20
   ATP [cytosol] + Glycerol 3-phosphate [extracellular space] + H2O [cytosol] => ADP [cytosol] + Glycerol 3-phosphate [cytosol] + H+ [cytosol] + phosphate [cytosol]
   Genes: 552398.3.peg.1482

36. glycine reversible transport via sodium symport
   Glycine [extracellular space] + Sodium [extracellular space] <=> Glycine [cytosol] + Sodium [cytosol]
   Genes: 552398.3.peg.203 or 552398.3.peg.513

37. H2O Transport via Diffusion
   H2O [extracellular space] <=> H2O [cytosol]

38. Mercury (Hg+2) ABC transporter
   ATP [cytosol] + H2O [cytosol] + Hg2+ [cytosol] => ADP [cytosol] + H+ [cytosol] + Hg2+ [extracellular space] + phosphate [cytosol]
   Genes: 552398.3.peg.1292 or 552398.3.peg.2265 or (552398.3.peg.931 and 552398.3.peg.933 and 552398.3.peg.934)

39. L-isoleucine transport via ABC system
   ATP [cytosol] + H2O [cytosol] + L-isoleucine [extracellular space] => ADP [cytosol] + H+ [cytosol] + L-isoleucine [cytosol] + phosphate [cytosol]
   Genes: 552398.3.1660_22.peg or 552398.3.1662_23.peg or 552398.3.1663_26.peg or 552398.3.1664_25.peg or 552398.3.1665_24.peg or 552398.3.2290_22.peg or 552398.3.2291_23.peg or 552398.3.2292_26.peg or 552398.3.2293_25.peg or 552398.3.2294_24.peg

40. L-isoleucine reversible transport via proton symport
   H+ [extracellular space] + L-isoleucine [extracellular space] <=> H+ [cytosol] + L-isoleucine [cytosol]
   Genes: 552398.3.peg.1195 or 552398.3.peg.141

41. Transport of L-Isoleucine  via Sodium Symport
   L-isoleucine [extracellular space] + Sodium [extracellular space] => L-isoleucine [cytosol] + Sodium [cytosol]
   Genes: 552398.3.141_27.peg

42. Lactulose transport via proton symport
   H+ [extracellular space] + Lactulose [extracellular space] <=> H+ [cytosol] + Lactulose [cytosol]

43. L-leucine transport via ABC system
   ATP [cytosol] + H2O [cytosol] + L-leucine [extracellular space] => ADP [cytosol] + H+ [cytosol] + L-leucine [cytosol] + phosphate [cytosol]
   Genes: 552398.3.1660_22.peg or 552398.3.1662_23.peg or 552398.3.1663_26.peg or 552398.3.1664_25.peg or 552398.3.1665_24.peg or 552398.3.2290_22.peg or 552398.3.2291_23.peg or 552398.3.2292_26.peg or 552398.3.2293_25.peg or 552398.3.2294_24.peg

44. L-leucine reversible transport via proton symport
   H+ [extracellular space] + L-leucine [extracellular space] <=> H+ [cytosol] + L-leucine [cytosol]
   Genes: 552398.3.peg.1195 or 552398.3.peg.141

45. Transport of L-Leucine via Sodium Symport
   L-leucine [extracellular space] + Sodium [extracellular space] => L-leucine [cytosol] + Sodium [cytosol]
   Genes: 552398.3.141_27.peg

46. maltohexaose transport via ABC system
   ATP [cytosol] + H2O [cytosol] + Maltohexaose [extracellular space] => ADP [cytosol] + H+ [cytosol] + Maltohexaose [cytosol] + phosphate [cytosol]
   Genes: 552398.3.peg.1483

47. Maltotriose transport via ABC system, EC 3.6.3
   ATP [cytosol] + H2O [cytosol] + maltotriose [extracellular space] => ADP [cytosol] + H+ [cytosol] + maltotriose [cytosol] + phosphate [cytosol]
   Genes: 552398.3.peg.1483

48. maltose transport via ABC system, EC 3.6.3.19
   ATP [cytosol] + H2O [cytosol] + Maltose [extracellular space] => ADP [cytosol] + H+ [cytosol] + Maltose [cytosol] + phosphate [cytosol]
   Genes: 552398.3.peg.1476 or 552398.3.peg.1483

49. maltose transport via PEP:Pyr PTS
   Maltose [extracellular space] + Phosphoenolpyruvate [cytosol] => Maltose 6-phosphate [cytosol] + Pyruvate [cytosol]
   Genes: (552398.3.peg.1171 and 552398.3.peg.1172 and 552398.3.peg.1174) or (552398.3.peg.1172 and 552398.3.peg.1174 and 552398.3.peg.3028)

50. L-methionine transport via ABC system
   ATP [cytosol] + H2O [cytosol] + L-methionine [extracellular space] => ADP [cytosol] + H+ [cytosol] + L-methionine [cytosol] + phosphate [cytosol]
   Genes: 552398.3.23_23.peg

51. L-methionine reversible transport via proton symport
   H+ [extracellular space] + L-methionine [extracellular space] <=> H+ [cytosol] + L-methionine [cytosol]
   Genes: 552398.3.1088.peg

52. manganese transport via ABC system, EC 3.6.3.35
   ATP [cytosol] + H2O [cytosol] + Mn2+ [extracellular space] => ADP [cytosol] + H+ [cytosol] + Mn2+ [cytosol] + phosphate [cytosol]

53. Nicotinic acid transport by proton symport reversible
   H+ [cytosol] + Nicotinate [cytosol] <=> H+ [extracellular space] + Nicotinate [extracellular space]

54. Sodium Proton Antiporter (H:Na Is 1:1)
   H+ [extracellular space] + Sodium [cytosol] <=> H+ [cytosol] + Sodium [extracellular space]
   Genes: (552398.3.peg.1501 and 552398.3.peg.1715) or (552398.3.peg.1501 and 552398.3.peg.2894) or 552398.3.peg.1715 or (552398.3.peg.1715 and 552398.3.peg.1820 and 552398.3.peg.2894 and 552398.3.peg.964) or 552398.3.peg.2894 or (552398.3.peg.2894 and 552398.3.peg.964)

55. Transport of Ammonium ion, EC 3.2.1.18
   Ammonium [extracellular space] <=> Ammonium [cytosol]

56. NMN permease
   NMN [extracellular space] => NMN [cytosol]
   Genes: 552398.3.1471_8.peg

57. O2 Transport (Diffusion)
   O2 [extracellular space] <=> O2 [cytosol]

58. Lead (Pb+2) ABC transporter
   ATP [cytosol] + H2O [cytosol] + Lead [cytosol] => ADP [cytosol] + H+ [cytosol] + Lead [extracellular space] + phosphate [cytosol]
   Genes: 552398.3.peg.1292 or 552398.3.peg.2265 or (552398.3.peg.931 and 552398.3.peg.933 and 552398.3.peg.934)

59. pimelate transport via diffusion, reversible
   Pimelate [extracellular space] <=> Pimelate [cytosol]

60. phosphate transport via ABC system, EC 3.6.3.27
   ATP [cytosol] + H2O [cytosol] + phosphate [extracellular space] => ADP [cytosol] + H+ [cytosol] + 2 phosphate [cytosol]
   Genes: 552398.3.peg.1222 and 552398.3.peg.1223 and 552398.3.peg.1224 and 552398.3.peg.1225

61. PIt6b irreversible
   H+ [extracellular space] + phosphate [extracellular space] => H+ [cytosol] + phosphate [cytosol]
   Genes: 552398.3.peg.1645

62. PIt7ir
   3 Sodium [extracellular space] + phosphate [extracellular space] => 3 Sodium [cytosol] + phosphate [cytosol]
   Genes: 552398.3.peg.1398

63. Pantothenate transport via ECF transporter
   ATP [cytosol] + H2O [cytosol] + (R)-Pantothenate [extracellular space] => ADP [cytosol] + H+ [cytosol] + phosphate [cytosol] + (R)-Pantothenate [cytosol]
   Genes: 552398.3.2865.peg

64. Diphosphate export via proton symport
   H+ [cytosol] + Diphosphate [cytosol] => H+ [extracellular space] + Diphosphate [extracellular space]
   Genes: 552398.3.peg.1645

65. proline transporter
   Sodium [extracellular space] + L-proline [extracellular space] <=> Sodium [cytosol] + L-proline [cytosol]
   Genes: 552398.3.peg.2342 or 552398.3.peg.3031

66. Putrescine-ABC transport, EC 3.6.3.31
   ATP [cytosol] + H2O [cytosol] + Putrescine [extracellular space] => ADP [cytosol] + H+ [cytosol] + phosphate [cytosol] + Putrescine [cytosol]
   Genes: 552398.3.peg.130 and 552398.3.peg.131 and 552398.3.peg.132 and 552398.3.peg.133 and 552398.3.peg.418

67. Transport of Pyridoxal
   Pyridoxal [extracellular space] <=> Pyridoxal [cytosol]

68. riboflavin transport in via proton symport reversible
   H+ [extracellular space] + Riboflavin [extracellular space] <=> H+ [cytosol] + Riboflavin [cytosol]
   Genes: 552398.3.peg.1642

69. Riboflavin Transport (ATP Dependent)
   ATP [cytosol] + H2O [cytosol] + Riboflavin [extracellular space] => ADP [cytosol] + H+ [cytosol] + phosphate [cytosol] + Riboflavin [cytosol]
   Genes: 552398.3.1642.peg

70. sulfate transport in via proton symport
   H+ [extracellular space] + sulfate [extracellular space] <=> H+ [cytosol] + sulfate [cytosol]
   Genes: 552398.3.peg.742

71. spermidine transport via ABC system, EC 3.6.3.31
   ATP [cytosol] + H2O [cytosol] + Spermidine [extracellular space] => ADP [cytosol] + H+ [cytosol] + phosphate [cytosol] + Spermidine [cytosol]
   Genes: 552398.3.peg.130 and 552398.3.peg.131 and 552398.3.peg.132 and 552398.3.peg.133 and 552398.3.peg.418

72. stachyose transport via ABC system (import)
   ATP [cytosol] + H2O [cytosol] + Stachyose [extracellular space] => ADP [cytosol] + H+ [cytosol] + phosphate [cytosol] + Stachyose [cytosol]

73. succinate transport via proton symport
   H+ [extracellular space] + Succinate [extracellular space] <=> H+ [cytosol] + Succinate [cytosol]

74. taurine transport via ABC system, EC 3.6.3.36
   ATP [cytosol] + H2O [cytosol] + Taurine [extracellular space] => ADP [cytosol] + H+ [cytosol] + phosphate [cytosol] + Taurine [cytosol]
   Genes: 552398.3.peg.1249

75. thiamine transport via ABC system
   ATP [cytosol] + H2O [cytosol] + Thiamin [extracellular space] => ADP [cytosol] + H+ [cytosol] + phosphate [cytosol] + Thiamin [cytosol]
   Genes: 552398.3.16.peg or 552398.3.2783.peg

76. Thiamine Transport in via Proton Antiport
   H+ [cytosol] + Thiamin [extracellular space] <=> H+ [extracellular space] + Thiamin [cytosol]
   Genes: 552398.3.peg.493

77. L-tryptophan transport in via ABC transporter
   ATP [cytosol] + H2O [cytosol] + L-tryptophan [extracellular space] => ADP [cytosol] + H+ [cytosol] + phosphate [cytosol] + L-tryptophan [cytosol]
   Genes: 552398.3.1275_16.peg or 552398.3.1276_15.peg or 552398.3.1277_14.peg

78. uracil transport in via proton symport reversible
   H+ [extracellular space] + uracil [extracellular space] <=> H+ [cytosol] + uracil [cytosol]
   Genes: 552398.3.peg.1803 or 552398.3.peg.493

79. L-valine transport via ABC system
   ATP [cytosol] + H2O [cytosol] + L-valine [extracellular space] => ADP [cytosol] + H+ [cytosol] + phosphate [cytosol] + L-valine [cytosol]
   Genes: 552398.3.1660_22.peg or 552398.3.1662_23.peg or 552398.3.1663_26.peg or 552398.3.1664_25.peg or 552398.3.1665_24.peg or 552398.3.2290_22.peg or 552398.3.2291_23.peg or 552398.3.2292_26.peg or 552398.3.2293_25.peg or 552398.3.2294_24.peg

80. L-valine reversible transport via proton symport
   H+ [extracellular space] + L-valine [extracellular space] <=> H+ [cytosol] + L-valine [cytosol]
   Genes: 552398.3.peg.1195 or 552398.3.peg.141

81. L-Valine Transport in via Sodium Symport
   Sodium [extracellular space] + L-valine [extracellular space] => Sodium [cytosol] + L-valine [cytosol]
   Genes: 552398.3.141_27.peg

82. D-Xylose Reversible Transport
   aldehydo-D-xylose [extracellular space] <=> aldehydo-D-xylose [cytosol]
   Genes: 552398.3.peg.1895

83. zinc transport via ABC system, EC 3.6.3.5
   ATP [cytosol] + H2O [cytosol] + Zinc [extracellular space] => ADP [cytosol] + H+ [cytosol] + phosphate [cytosol] + Zinc [cytosol]
   Genes: 552398.3.peg.2080

84. Major Facilitator (Mfs) Tcdb:2.A.18.6.3
   L-glutamate [extracellular space] + Sodium [extracellular space] => L-glutamate [cytosol] + Sodium [cytosol]

85. Y+Lat2 Utilized Transport
   L-arginine [extracellular space] + Ornithine [cytosol] <=> L-arginine [cytosol] + Ornithine [extracellular space]
   Genes: 552398.3.2106.peg

86. Major Facilitator(MFS) TCDB:2.A.1.14.6
   Chloride [extracellular space] <=> Chloride [cytosol]

87. Copper transport via ABC system, EC 3.6.3.4
   ATP [cytosol] + Cu2+ [extracellular space] + H2O [cytosol] => ADP [cytosol] + Cu2+ [cytosol] + H+ [cytosol] + phosphate [cytosol]
   Genes: 552398.3.peg.1292 or 552398.3.peg.2265 or (552398.3.peg.931 and 552398.3.peg.933 and 552398.3.peg.934)

88. Copper export via ATPase, EC 3.6.3, 3.6.3.4
   ATP [cytosol] + Cu2+ [cytosol] + H2O [cytosol] => ADP [cytosol] + Cu2+ [extracellular space] + H+ [cytosol] + phosphate [cytosol]
   Genes: 552398.3.peg.1292 or 552398.3.peg.2265 or (552398.3.peg.931 and 552398.3.peg.933 and 552398.3.peg.934)

89. H+/K+ Gastric/Non-Gastric P-ATPase And ABC ATPase, EC 3.6.3.10, 3.6.3.12
   ATP [cytosol] + H2O [cytosol] + potassium [extracellular space] => ADP [cytosol] + H+ [extracellular space] + potassium [cytosol] + phosphate [cytosol]
   Genes: 552398.3.peg.2880 and 552398.3.peg.2881 and 552398.3.peg.2882

90. potassium transport via uniport reversible (facilitated diffusion)
   potassium [extracellular space] <=> potassium [cytosol]

91. potassium proton antiporter irreversible
   H+ [extracellular space] + potassium [cytosol] => H+ [cytosol] + potassium [extracellular space]
   Genes: (552398.3.peg.1216 and 552398.3.peg.1217) or (552398.3.peg.1674 and 552398.3.peg.1675) or (552398.3.peg.2878 and 552398.3.peg.2879)

92. L-lysine transport via ABC system, EC 3.6.3.21
   ATP [cytosol] + H2O [cytosol] + L-lysine [extracellular space] => ADP [cytosol] + H+ [cytosol] + L-lysine [cytosol] + phosphate [cytosol]
   Genes: 552398.3.1715_26.peg

93. L-lysine transport out via proton antiport reversible
   H+ [extracellular space] + L-lysine [cytosol] <=> H+ [cytosol] + L-lysine [extracellular space]
   Genes: 552398.3.peg.1122

94. magnesium transport via ABC system, EC 3.6.3.2
   ATP [cytosol] + H2O [cytosol] + magnesium [extracellular space] => ADP [cytosol] + H+ [cytosol] + magnesium [cytosol] + phosphate [cytosol]

95. magnesium transport in/out via permease (no H+)
   magnesium [cytosol] <=> magnesium [extracellular space]
   Genes: 552398.3.peg.1426 or 552398.3.peg.1517 or 552398.3.peg.2373

96. D-ribose transport out via ABC system
   ATP [cytosol] + H2O [cytosol] + D-ribose [cytosol] => ADP [cytosol] + H+ [cytosol] + phosphate [cytosol] + D-ribose [extracellular space]
   Genes: (552398.3.peg.1898 and 552398.3.peg.1899 and 552398.3.peg.1900) or (552398.3.peg.1899 and 552398.3.peg.1900 and 552398.3.peg.1906) or (552398.3.peg.1899 and 552398.3.peg.1900 and 552398.3.peg.2111)

97. D-ribose transport via ABC system, EC 3.6.3.17
   ATP [cytosol] + H2O [cytosol] + D-ribose [extracellular space] => ADP [cytosol] + H+ [cytosol] + phosphate [cytosol] + D-ribose [cytosol]
   Genes: (552398.3.peg.1898 and 552398.3.peg.1899 and 552398.3.peg.1900) or (552398.3.peg.1899 and 552398.3.peg.1900 and 552398.3.peg.1906) or (552398.3.peg.1899 and 552398.3.peg.1900 and 552398.3.peg.2111)

Genes: 552398.3.821_55.peg, 552398.3.822_56.peg, 552398.3.823_54.peg, 552398.3.peg.493, 552398.3.peg.1476, 552398.3.peg.2388, 552398.3.peg.2389, 552398.3.peg.2390, 552398.3.peg.1329, 552398.3.1741_16.peg, 552398.3.peg.821, 552398.3.peg.822, 552398.3.peg.823, 552398.3.peg.1292, 552398.3.peg.2265, 552398.3.peg.931, 552398.3.peg.933, 552398.3.peg.934, 552398.3.peg.2007, 552398.3.peg.1517, 552398.3.peg.1239, 552398.3.peg.1240, 552398.3.peg.175, 552398.3.peg.176, 552398.3.peg.1940, 552398.3.peg.1898, 552398.3.peg.1899, 552398.3.peg.1900, 552398.3.peg.1906, 552398.3.peg.2111, 552398.3.peg.2146, 552398.3.peg.378, 552398.3.1653_26.peg, 552398.3.1654_27.peg, 552398.3.1655_27.peg, 552398.3.peg.1171, 552398.3.peg.1172, 552398.3.peg.1295, 552398.3.peg.3028, 552398.3.peg.485, 552398.3.peg.486, 552398.3.peg.1174, 552398.3.peg.2498, 552398.3.peg.3014, 552398.3.peg.1482, 552398.3.peg.203, 552398.3.peg.513, 552398.3.peg.2880, 552398.3.peg.2881, 552398.3.peg.2882, 552398.3.1660_22.peg, 552398.3.1662_23.peg, 552398.3.1663_26.peg, 552398.3.1664_25.peg, 552398.3.1665_24.peg, 552398.3.2290_22.peg, 552398.3.2291_23.peg, 552398.3.2292_26.peg, 552398.3.2293_25.peg, 552398.3.2294_24.peg, 552398.3.peg.1195, 552398.3.peg.141, 552398.3.141_27.peg, 552398.3.peg.1216, 552398.3.peg.1217, 552398.3.peg.1674, 552398.3.peg.1675, 552398.3.peg.2878, 552398.3.peg.2879, 552398.3.1715_26.peg, 552398.3.peg.1122, 552398.3.peg.1483, 552398.3.23_23.peg, 552398.3.1088.peg, 552398.3.peg.1426, 552398.3.peg.2373, 552398.3.peg.1501, 552398.3.peg.1715, 552398.3.peg.2894, 552398.3.peg.1820, 552398.3.peg.964, 552398.3.1471_8.peg, 552398.3.peg.1222, 552398.3.peg.1223, 552398.3.peg.1224, 552398.3.peg.1225, 552398.3.peg.1645, 552398.3.peg.1398, 552398.3.2865.peg, 552398.3.peg.2342, 552398.3.peg.3031, 552398.3.peg.130, 552398.3.peg.131, 552398.3.peg.132, 552398.3.peg.133, 552398.3.peg.418, 552398.3.peg.1642, 552398.3.1642.peg, 552398.3.peg.742, 552398.3.peg.1249, 552398.3.16.peg, 552398.3.2783.peg, 552398.3.1275_16.peg, 552398.3.1276_15.peg, 552398.3.1277_14.peg, 552398.3.peg.1803, 552398.3.peg.1895, 552398.3.peg.2080, 552398.3.2106.peg

Subsystem: Transport, extracellular